Pathway: ABC transporters - Nereida sp. NH-UV-3
KEGG pathway ner02010
Organism: Nereida sp. NH-UV-3 (Prokaryotes > Bacteria > Alphaproteobacteria > Nereida)
Genes are placed on KEGG's reference pathway by orthology. The organism may not use every step.
Only part of this genome's gene assignments is listed here.
Class: Environmental Information Processing > Membrane transport

The ATP-binding cassette (ABC) transporters form one of the largest known protein families, and are widespread in bacteria, archaea, and eukaryotes. They couple ATP hydrolysis to active transport of a wide variety of substrates such as ions, sugars, lipids, sterols, peptides, proteins, and drugs. The structure of a prokaryotic ABC transporter usually consists of three components; typically two integral membrane proteins each having six transmembrane segments, two peripheral proteins that bind and hydrolyze ATP, and a periplasmic (or lipoprotein) substrate-binding protein. Many of the genes for the three components form operons as in fact observed in many bacterial and archaeal genomes. On the other hand, in a typical eukaryotic ABC transporter, the membrane spanning protein and the ATP-binding protein are fused, forming a multi-domain protein with the membrane-spanning domain (MSD) and the nucleotide-binding domain (NBD).

## Interactions and regulation (reference wiring, genes placed by orthology)
* Taurine is linked to tauB (relation type not given).
* Phospholipid is linked to mkl (relation type not given).

## Genes
* mkl (NeNHUV3_06210): phospholipid/cholesterol/gamma-HCH transport system ATP-binding protein [K02065]
* tauB (NeNHUV3_11830): taurine transport system ATP-binding protein [K10831; EC 7.6.2.7]
